Tetrahydrofolate biosynthesis in Allosphingosinicella deserti

Class: Cofactor biosynthesis. Proteins placed by automatic annotation (unreviewed entries).

Sub-pathway: 7,8-dihydrofolate from 2-amino-4-hydroxy-6-hydroxymethyl-7,8-dihydropteridine diphosphate and 4-aminobenzoate
Step 2 of 2: tetrahydrofolate synthase (EC 6.3.2.17); dihydrofolate synthase (EC 6.3.2.12). Genes: C7I55_14040 (A0A2P7QP05)
  (6S)-5,6,7,8-tetrahydrofolyl-(gamma-L-Glu)(n) + L-glutamate + ATP = (6S)-5,6,7,8-tetrahydrofolyl-(gamma-L-Glu)(n+1) + ADP + phosphate + H(+) [RHEA:10580]
  7,8-dihydropteroate + L-glutamate + ATP = 7,8-dihydrofolate + ADP + phosphate + H(+) [RHEA:23584]
  10-formyltetrahydrofolyl-(gamma-L-Glu)(n) + L-glutamate + ATP = 10-formyltetrahydrofolyl-(gamma-L-Glu)(n+1) + ADP + phosphate + H(+) [RHEA:51904]
  (6R)-5,10-methylenetetrahydrofolyl-(gamma-L-Glu)(n) + L-glutamate + ATP = (6R)-5,10-methylenetetrahydrofolyl-(gamma-L-Glu)(n+1) + ADP + phosphate + H(+) [RHEA:51912]

Sub-pathway: 5,6,7,8-tetrahydrofolate from 7,8-dihydrofolate
Step 1 of 1: dihydrofolate reductase (EC 1.5.1.3). Genes: C7I55_02030 (A0A2P7QZ03)
  (6S)-5,6,7,8-tetrahydrofolate + NADP(+) = 7,8-dihydrofolate + NADPH + H(+) [RHEA:15009]

Not placed at a step:
Other members. Genes: folK (C7I55_20145, A0A2P7QJ96)
